D-xylose degradation in Zymoseptoria tritici IPO323

Class: Carbohydrate metabolism. Proteins placed by automatic annotation (unreviewed entries).

Other members. Genes: MYCGRDRAFT_56833 (F9X5S6)
